Citric acid cycle in Intestinibacter bartlettii ERR1022418
Subsystem of AGORA2 Intestinibacter bartlettii ERR1022418, a genome-scale metabolic model of Intestinibacter bartlettii ERR1022418, version 2.01. It holds 6 reactions and 7 genes.
Reactions are grouped by the subsystem they have in other AGORA2 strains.

reaction | equation | compartment | EC | gene rule | PMID
FRD2: fumarate reductase | Fumarate + Menaquinol 8 -> Menaquinone 8 + Succinate | cytoplasm | 1.3.99.1 | - | -
FRD3: fumarate reductase | 2-Demethylmenaquinol 8 + Fumarate -> 2-Demethylmenaquinone 8 + Succinate | cytoplasm | 1.3.99.1 | - | -
FRD7: fumarate reductase | Fumarate + Ubiquinol-8 -> Ubiquinone-8 + Succinate | cytoplasm | 1.3.99.1 | - | -
FUM: Fumarase | Fumarate + H2O <-> L-malate | cytoplasm | 4.2.1.2 | ERR1022418.contigs.RAST.CDS.1644 or ERR1022418.contigs.RAST.CDS.1645 | -
ICDHx: isocitrate dehydrogenase NAD | Isocitrate + NAD+ <-> 2-Oxoglutarate + CO2 + NADH | cytoplasm | 1.1.1.41 | ERR1022418.contigs.RAST.CDS.2392 | -
OOR2r: 2-oxoglutarate synthase (rev) | CO2 + Reduced ferredoxin + Succinyl-CoA <-> 2-Oxoglutarate + CoA + Oxidized ferredoxin + H+ | cytoplasm | 1.2.7.3 | ERR1022418.contigs.RAST.CDS.1777 or ERR1022418.contigs.RAST.CDS.1775 or ERR1022418.contigs.RAST.CDS.1776 or ERR1022418.contigs.RAST.CDS.1778 | -